L-leucine biosynthesis in Ruegeria marina

Class: Amino-acid biosynthesis. Proteins placed by automatic annotation (unreviewed entries).

Sub-pathway: L-leucine from 3-methyl-2-oxobutanoate
Step 1 of 4: 2-isopropylmalate synthase (EC 2.3.3.13). Genes: leuA (SAMN04488239_102365, A0A1G6LZR3)
  3-methyl-2-oxobutanoate + acetyl-CoA + H2O = (2S)-2-isopropylmalate + CoA + H(+) [RHEA:21524]
Step 2 of 4: 3-isopropylmalate dehydratase (EC 4.2.1.33). Genes: leuC (SAMN04488239_103304, A0A1G6P3W2), leuD (SAMN04488239_103306, A0A1G6P6E7), leuC (SAMN04488239_105331, A0A1G6SNI6), SAMN04488239_105332 (A0A1G6SQH3)
  (2R,3S)-3-isopropylmalate = (2S)-2-isopropylmalate [RHEA:32287]
Step 3 of 4: 3-isopropylmalate dehydrogenase (EC 1.1.1.85). Genes: leuB (SAMN04488239_103311, A0A1G6P4P8)
  (2R,3S)-3-isopropylmalate + NAD(+) = 4-methyl-2-oxopentanoate + CO2 + NADH [RHEA:32271]
Step 4 of 4: branched-chain-amino-acid transaminase (EC 2.6.1.42). Genes: ilvE (SAMN04488239_11727, A0A1G7BWW6)
  L-leucine + 2-oxoglutarate = 4-methyl-2-oxopentanoate + L-glutamate [RHEA:18321]
  L-valine + 2-oxoglutarate = 3-methyl-2-oxobutanoate + L-glutamate [RHEA:24813]
  L-isoleucine + 2-oxoglutarate = (S)-3-methyl-2-oxopentanoate + L-glutamate [RHEA:24801]
